Exopolysaccharide biosynthesis - Methylophilus medardicus
KEGG pathway mmec00543
Organism: Methylophilus medardicus (Prokaryotes > Bacteria > Betaproteobacteria > Methylophilus)
Projected from a reference pathway through KEGG orthologs, so not all of it need apply to this organism.
Only part of this genome's gene assignments is listed here.
Class: Metabolism > Glycan biosynthesis and metabolism

Genes
* cysE (FIU01_07630): serine O-acetyltransferase [K00640; EC 2.3.1.30]
